Protein biosynthesis > ribosome biogenesis > large ribosomal subunit (LSU) > LSU proteome > component RPL27
Trifolium pratense, MapMan bin assignment (PLAZA 5.0)

Identifier: 17.1.2.1.27
Parent bin: Protein biosynthesis > ribosome biogenesis > large ribosomal subunit (LSU) > LSU proteome

Genes assigned to this bin (2):
- TPR.G2140
- TPR.G31856
